A KEGG organism pathway
Organism: Gigantopelta aegis (peltospirid snail) (Eukaryotes > Animals > other Protostomes > Mollusks)
Derived from the reference map by orthology, which does not show that the pathway is active here.

Reaction sequence 1 (genes listed for only part of it):
(1) Keratan sulfate => (Gal)2 (GlcNAc)2 (S)3. Reaction R07805. No gene is listed for this step.
(2) (Gal)2 (GlcNAc)2 (S)3 => (Gal)2 (GlcNAc)2 (S)2. G01945 + H2O <=> G01977 + Sulfate (R07806, EC 3.1.6.4). Catalysed by N-acetylgalactosamine-6-sulfatase: 121388395.
(3) (Gal)2 (GlcNAc)2 (S)2 => (Gal)1 (GlcNAc)2 (S)2. G01977 + H2O <=> G13073 + D-Galactose (R07807, EC 3.2.1.23). Catalysed by beta-galactosidase: 121381042, 121382049, 121391614.
(4) (Gal)1 (GlcNAc)2 (S)2 => (Gal)1 (GlcNAc)2 (S)1. G13073 + H2O <=> G13074 + Sulfate (R07808, EC 3.1.6.14). Catalysed by N-acetylglucosamine-6-sulfatase: 121381524.
(5) (Gal)1 (GlcNAc)2 (S)1 => (Gal)1 (GlcNAc)1 (S)1. G13074 + H2O <=> G01391 + N-Acetyl-D-glucosamine (R07809, EC 3.2.1.52). Catalysed by hexosaminidase: 121367988, 121368628, 121373137, 121373138, 121382605, 121383489, 121383666, 121385514, 121388147, 121388284.
Alternative to steps 4-5: (Gal)1 (GlcNAc)2 (S)2 => (Gal)1 (GlcNAc)1 (S)1. G13073 + H2O <=> G01391 + N-Acetyl-D-glucosamine 6-sulfate (R07810, EC 3.2.1.52). Catalysed by hexosaminidase: 121367988, 121368628, 121373137, 121373138, 121382605, 121383489, 121383666, 121385514, 121388147, 121388284.

Reaction sequence 2 (genes listed for only part of it):
(1) Dermatan sulfate => (GalNAc)2 (GlcA)1 (LIdoA)1 (S)3. Reaction R07820. No gene is listed for this step.
(2) (GalNAc)2 (GlcA)1 (LIdoA)1 (S)3 => (GalNAc)2 (GlcA)1 (LIdoA)1 (S)2. G13041 + H2O <=> G13042 + Sulfate (R07821, EC 3.1.6.13). Catalysed by iduronate 2-sulfatase: 121374686, 121377054, 121378631, 121378632, 121378634, 121378635.
(3) (GalNAc)2 (GlcA)1 (LIdoA)1 (S)2 => (GalNAc)2 (GlcA)1 (S)2. G13042 + H2O <=> G12336 + L-Iduronic acid (R07822, EC 3.2.1.76). Catalysed by L-iduronidase: 121384379.
(4) (GalNAc)2 (GlcA)1 (S)2 => (GalNAc)2 (GlcA)1 (S)1. G12336 + H2O <=> G13043 + Sulfate (R07823, EC 3.1.6.12). Catalysed by arylsulfatase B: 121371995, 121383318, 121388441, 121390427, 121390548.
(5) (GalNAc)2 (GlcA)1 (S)1 => DWA-2. G13043 + H2O <=> DWA-2 + N-Acetylgalactosamine (R07824, EC 3.2.1.35). Catalysed by hyaluronoglucosaminidase: 121390123, 121390151, 121390211, 121390499.

Reaction sequence 3 (genes listed for only part of it):
(1) Heparan sulfate <=> (GlcA)2 (GlcN)1 (GlcNAc)1 (LIdoA)1 (S)4. Heparan sulfate + H2O <=> Heparan sulfate + G13034 (R07811, EC 3.2.1.166). Catalysed by heparanase: 121385459.
(2) (GlcA)2 (GlcN)1 (GlcNAc)1 (LIdoA)1 (S)4 => (GlcA)2 (GlcN)1 (GlcNAc)1 (LIdoA)1 (S)3. G13034 + H2O <=> G13035 + Sulfate (R07812, EC 3.1.6.13). Catalysed by iduronate 2-sulfatase: 121374686, 121377054, 121378631, 121378632, 121378634, 121378635.
(3) (GlcA)2 (GlcN)1 (GlcNAc)1 (LIdoA)1 (S)3 => (GlcA)2 (GlcN)1 (GlcNAc)1 (S)3. G13035 + H2O <=> G13036 + L-Iduronic acid (R07813, EC 3.2.1.76). Catalysed by L-iduronidase: 121384379.
(4) (GlcA)2 (GlcN)1 (GlcNAc)1 (S)3 => (GlcA)2 (GlcN)1 (GlcNAc)1 (S)2. G13036 + H2O <=> G13037 + Sulfate (R07814, EC 3.10.1.1). Catalysed by N-sulfoglucosamine sulfohydrolase: 121368468, 121378994.
(5) (GlcA)2 (GlcN)1 (GlcNAc)1 (S)2 => (GlcA)2 (GlcNAc)2 (S)2. Acetyl-CoA + G13037 <=> CoA + G13038 (R07815, EC 2.3.1.78). Catalysed by heparan-alpha-glucosaminide N-acetyltransferase: 121379047, 121382074.
(6) (GlcA)2 (GlcNAc)2 (S)2 => (GlcA)2 (GlcNAc)1 (S)2. Reaction R07816. No gene is listed for this step.
(7) (GlcA)2 (GlcNAc)1 (S)2 => (GlcA)2 (GlcNAc)1 (S)1. Reaction R07817. No gene is listed for this step.
(8) (GlcA)2 (GlcNAc)1 (S)1 => (GlcA)1 (GlcNAc)1 (S)1. G13040 + H2O <=> G09660 + D-Glucuronate (R07818, EC 3.2.1.31). Catalysed by beta-glucuronidase: 121367829, 121392447.
(9) (GlcA)1 (GlcNAc)1 (S)1 => (GlcA)1 (GlcNAc)1. G09660 + H2O <=> G02632 + Sulfate (R07819, EC 3.1.6.14). Catalysed by N-acetylglucosamine-6-sulfatase: 121381524.

Further reactions:
(GalNAc)2 (GlcA)1 (S)2 => DWA-2. G12336 + H2O <=> DWA-2 + N-Acetylgalactosamine 4-sulfate (R07825, EC 3.2.1.35). Catalysed by hyaluronoglucosaminidase: 121390123, 121390151, 121390211, 121390499.
Hyaluronic acid => (GlcA)2 (GlcNAc)2. Hyaluronic acid + H2O <=> Hyaluronic acid + G00526 (R10905, EC 3.2.1.35). Catalysed by hyaluronoglucosaminidase: 121390123, 121390151, 121390211, 121390499.
(GlcA)2 (GlcNAc)2 => (GlcA)1 (GlcNAc)2. G00526 + H2O <=> G00711 + D-Glucuronate (R10830, EC 3.2.1.31). Catalysed by beta-glucuronidase: 121367829, 121392447.

The pathway described above: Glycosaminoglycan degradation - Gigantopelta aegis (peltospirid snail)
KEGG pathway gae00531
Class: Metabolism > Glycan biosynthesis and metabolism

Modules complete in this genome:
Dermatan sulfate degradation (M00076)
Chondroitin sulfate degradation (M00077)
Keratan sulfate degradation (M00079)
